One subsystem of Path2Models BMID000000140783, a genome-scale metabolic model of Cupriavidus taiwanensis LMG 19424: 6 reactions and 17 genes.
The model assigns no subsystems; reactions are grouped by the KEGG pathway of their KEGG reaction, so a group may be only a fragment of its pathway. Arrows are two-way because the pipeline did not curate directions.

- CoA + 5-methyl-3-oxo-4-hexenoyl-CoA <-> acetyl-CoA(4-) + 3-methylbut-2-enoyl-CoA in the intracellular. 3-methylcrotonyl-CoA:acetyl-CoA C-acyltransferase (EC 2.3.1.16), encoded by RALTA_RS01980 or RALTA_RS07585 or pcaF.
- CoA + 7-methyl-3-oxooct-6-enoyl-CoA OK <-> acetyl-CoA(4-) + 5-methylhex-4-enoyl-CoA in the intracellular. 7-methyl-3-oxo-6-octenoyl-CoA:acetyl-CoA C-acyltransferase (EC 2.3.1.-, 2.3.1.16), encoded by RALTA_RS01980 or RALTA_RS07585 or pcaF.
- FADH2 + (2E)-5-methylhexa-2,4-dienoyl-CoA <-> 5-methylhex-4-enoyl-CoA + FAD in the intracellular. R08092 (EC 1.3.99.-), encoded by RALTA_RS00570 or RALTA_RS05000 or RALTA_RS05005 or RALTA_RS18170 or RALTA_RS18265.
- H2O + (2E)-5-methylhexa-2,4-dienoyl-CoA <-> 3-hydroxy-5-methylhex-4-enoyl-CoA in the intracellular. 3-hydroxy-5-methylhex-4-enoyl-CoA hydro-lyase (EC 4.2.1.-, 4.2.1.17), encoded by RALTA_RS00420 or RALTA_RS07595 or RALTA_RS08840 or RALTA_RS13445 or RALTA_RS18150 or RALTA_RS18160.
- 4 H(+) + acetate + 7-methyl-3-oxooct-6-enoyl-CoA OK <-> 4 H(+) + 3-hydroxy-3-(4-methylpent-3-en-1-yl)glutaryl-CoA(5-) in the intracellular. 3-hydroxy-3-(4-methylpent-3-en-1-yl)glutaryl-CoA acetate-lyase (7-methyl-3-oxooct-6-enoyl-CoA-forming) (EC 4.1.3.26, 4.1.3.4), encoded by RALTA_RS00640 or RALTA_RS09310 or RALTA_RS26205.
- geranial <-> neral in the intracellular. R08099, no gene assigned.

Subsystem: Geraniol degradation